Na+-translocating NADH dehydrogenase in Spirochaeta africana DSM 8902

Genome GCF_000242595.2 (Spirochaetota); 5 of 7 orthologous groups present.

- NqrB, Na+-transporting NADH:ubiquinone oxidoreductase, subunit NqrB (COG1805; EC 7.2.1.1): SPIAF_RS08930 (WP_014455845.1, 357 aa)
- NqrC, Na+-transporting NADH:ubiquinone oxidoreductase, subunit NqrC (COG2869; EC 7.2.1.1): SPIAF_RS08935 (WP_014455846.1, 198 aa)
- NqrD, Na+-transporting NADH:ubiquinone oxidoreductase, subunit NqrD (COG1347; EC 7.2.1.1): SPIAF_RS08940 (WP_014455847.1, 207 aa)
- NqrE, Na+-transporting NADH:ubiquinone oxidoreductase, subunit NqrE (COG2209; EC 7.2.1.1): SPIAF_RS08945 (WP_014455848.1, 197 aa)
- NqrF, Na+-transporting NADH:ubiquinone oxidoreductase, subunit NqrF (COG2871; EC 7.2.1.1): SPIAF_RS08950 (WP_014455849.1, 374 aa)
Not found in this genome: NqrA (COG1726), NqrM (COG2991)
